Pathway: Phenylalanine metabolism - Kosakonia calanthes
KEGG pathway kca00360
Organism: Kosakonia calanthes (Prokaryotes > Bacteria > Enterobacteria > Kosakonia)
The steps and any description are KEGG's general ones. This genome's genes are matched to them by orthology.
Only part of this genome's gene assignments is listed here.
Class: Metabolism > Amino acid metabolism

Reactions
- Phenylpyruvate <=> L-Phenylalanine. L-Phenylalanine + 2-Oxoglutarate <=> Phenylpyruvate + L-Glutamate (R00694, EC 2.6.1.57, 2.6.1.9). Catalysed by histidinol-phosphate aminotransferase: hisC (AAEY27_08360); aromatic-amino-acid transaminase: tyrB (AAEY27_20580).
- 2-Phenylacetamide => Phenylacetic acid. 2-Phenylacetamide + H2O <=> Phenylacetic acid + Ammonia (R02540, EC 3.5.1.4). Catalysed by amidase: AAEY27_06810.
- L-Phenylalanine => 2-Phenylacetamide. L-Phenylalanine + Oxygen <=> 2-Phenylacetamide + CO2 (R00698, EC 1.11.1.21). Catalysed by catalase-peroxidase: katG (AAEY27_10150).
